Organism: Solanum tuberosum
Source: MapMan bin assignment (Mercator4 v7, UniTato)

Genes assigned to this bin (1):
- Soltu.DM.12G021560

MapMan bin: Vesicle trafficking > retrograde trafficking > protein retrieval and recycling > Retriever complex > component *(VPS35L)
Identifier: 22.2.4.2.2
Parent bin: Vesicle trafficking > retrograde trafficking > protein retrieval and recycling > Retriever complex
